A KEGG organism pathway
Organism: Dermabacter jinjuensis (Prokaryotes > Bacteria > Actinomycetota > Dermabacter)
Projected from a reference pathway through KEGG orthologs, so not all of it need apply to this organism.

## Genes
- COP05_08095: preprotein translocase subunit SecY [K03076]
- COP05_08320: preprotein translocase subunit SecE [K03073]
- secD (COP05_06160): protein translocase subunit SecD [K03072]
- secF (COP05_06155): protein translocase subunit SecF [K03074]
- yajC (COP05_06165): preprotein translocase subunit YajC [K03210]
- COP05_00390: membrane protein insertase YidC [K03217]
- COP05_02670: signal recognition particle protein [K03106; EC 3.6.5.4]
- ffs (COP05_09570): signal recognition particle sRNA small type [K01983]
- COP05_02665: signal recognition particle-docking protein FtsY [K03110]
- COP05_05515: twin-arginine translocase TatA/TatE family subunit [K03116]
- COP05_07330: translocase [K03117]
- tatC (COP05_05510): twin-arginine translocase subunit TatC [K03118]
- lepB (COP05_02715): signal peptidase I [K03100; EC 3.4.21.89]
- lepB (COP05_02720): signal peptidase I [K03100; EC 3.4.21.89]
- lspA (COP05_03125): signal peptidase II [K03101; EC 3.4.23.36]

Name of this pathway: Protein export - Dermabacter jinjuensis
KEGG pathway djj03060
Class: Genetic Information Processing > Folding, sorting and degradation

The protein export is the active transport of proteins from the cytoplasm to the exterior of the cell, or to the periplasmic compartment in Gram-negative bacteria. The sec dependent pathway is the general protein export system that transports newly synthesized proteins into or across the cell membrane. The translocation channel is formed from a conserved trimeric membrane protein complex, called the Sec61/SecY complex. The twin-arginine translocation (Tat) pathway is another protein transport system that transports folded proteins in bacteria, archaea, and chloroplasts. Many Tat systems comprise three functionally different membrane proteins, TatA, TatB, and TatC, but TatA and TatE seem to have overlapping functions, with TatA having by far the more important role.
